Organism: Panicum virgatum
Source: PlantRegMap (part 1 of 12)

Genes with the motif in their promoter (19466):
Pavir.1KG000100 Pavir.1KG000800 Pavir.1KG001600 Pavir.1KG001700 Pavir.1KG001800 Pavir.1KG002500 Pavir.1KG002700 Pavir.1KG002800 Pavir.1KG003000 Pavir.1KG003100 Pavir.1KG004000 Pavir.1KG004700 Pavir.1KG005100 Pavir.1KG005200 Pavir.1KG005300 Pavir.1KG005800 Pavir.1KG005900 Pavir.1KG006200 Pavir.1KG007200 Pavir.1KG007500 Pavir.1KG008000 Pavir.1KG008800 Pavir.1KG009400 Pavir.1KG009900 Pavir.1KG010000
Pavir.1KG010300 Pavir.1KG012000 Pavir.1KG012100 Pavir.1KG012600 Pavir.1KG012800 Pavir.1KG013500 Pavir.1KG014100 Pavir.1KG014200 Pavir.1KG014500 Pavir.1KG014600 Pavir.1KG014700 Pavir.1KG015900 Pavir.1KG016200 Pavir.1KG016600 Pavir.1KG016700 Pavir.1KG016900 Pavir.1KG019100 Pavir.1KG019200 Pavir.1KG019300 Pavir.1KG019400 Pavir.1KG019600 Pavir.1KG019800 Pavir.1KG020100 Pavir.1KG020700 Pavir.1KG021200
Pavir.1KG021300 Pavir.1KG021400 Pavir.1KG022200 Pavir.1KG022300 Pavir.1KG022800 Pavir.1KG023900 Pavir.1KG024100 Pavir.1KG024300 Pavir.1KG024800 Pavir.1KG024900 Pavir.1KG025000 Pavir.1KG025400 Pavir.1KG026600 Pavir.1KG026900 Pavir.1KG027100 Pavir.1KG027600 Pavir.1KG027800 Pavir.1KG028000 Pavir.1KG028400 Pavir.1KG028700 Pavir.1KG029000 Pavir.1KG029300 Pavir.1KG029500 Pavir.1KG029600 Pavir.1KG029700
Pavir.1KG029800 Pavir.1KG030600 Pavir.1KG031000 Pavir.1KG032100 Pavir.1KG032200 Pavir.1KG032400 Pavir.1KG032800 Pavir.1KG033000 Pavir.1KG033600 Pavir.1KG033700 Pavir.1KG034000 Pavir.1KG034400 Pavir.1KG034700 Pavir.1KG035000 Pavir.1KG035200 Pavir.1KG035700 Pavir.1KG036200 Pavir.1KG036600 Pavir.1KG037300 Pavir.1KG037800 Pavir.1KG037900 Pavir.1KG038100 Pavir.1KG039100 Pavir.1KG039200 Pavir.1KG039300
Pavir.1KG039400 Pavir.1KG039700 Pavir.1KG040200 Pavir.1KG040500 Pavir.1KG040700 Pavir.1KG041300 Pavir.1KG041500 Pavir.1KG041600 Pavir.1KG042400 Pavir.1KG042800 Pavir.1KG043700 Pavir.1KG044000 Pavir.1KG045300 Pavir.1KG045700 Pavir.1KG046500 Pavir.1KG047200 Pavir.1KG047600 Pavir.1KG047800 Pavir.1KG047900 Pavir.1KG048200 Pavir.1KG049400 Pavir.1KG049600 Pavir.1KG049700 Pavir.1KG050300 Pavir.1KG051000
Pavir.1KG053100 Pavir.1KG053400 Pavir.1KG053800 Pavir.1KG055000 Pavir.1KG055100 Pavir.1KG055600 Pavir.1KG056400 Pavir.1KG056500 Pavir.1KG056700 Pavir.1KG057700 Pavir.1KG057800 Pavir.1KG057900 Pavir.1KG058000 Pavir.1KG058900 Pavir.1KG060200 Pavir.1KG060500 Pavir.1KG061400 Pavir.1KG061900 Pavir.1KG063500 Pavir.1KG063700 Pavir.1KG064000 Pavir.1KG064100 Pavir.1KG064400 Pavir.1KG064500 Pavir.1KG065500
Pavir.1KG066000 Pavir.1KG066400 Pavir.1KG066600 Pavir.1KG068000 Pavir.1KG068300 Pavir.1KG069100 Pavir.1KG069400 Pavir.1KG069600 Pavir.1KG069800 Pavir.1KG070300 Pavir.1KG070400 Pavir.1KG070500 Pavir.1KG070700 Pavir.1KG071600 Pavir.1KG071900 Pavir.1KG072000 Pavir.1KG073200 Pavir.1KG073700 Pavir.1KG075200 Pavir.1KG075300 Pavir.1KG075400 Pavir.1KG075500 Pavir.1KG075800 Pavir.1KG076800 Pavir.1KG077800
Pavir.1KG078700 Pavir.1KG079500 Pavir.1KG080300 Pavir.1KG081100 Pavir.1KG081600 Pavir.1KG081800 Pavir.1KG082500 Pavir.1KG082600 Pavir.1KG082700 Pavir.1KG083700 Pavir.1KG084200 Pavir.1KG084400 Pavir.1KG084700 Pavir.1KG085700 Pavir.1KG086500 Pavir.1KG087400 Pavir.1KG087600 Pavir.1KG088200 Pavir.1KG088400 Pavir.1KG088600 Pavir.1KG088800 Pavir.1KG089100 Pavir.1KG089400 Pavir.1KG089700 Pavir.1KG091000
Pavir.1KG091200 Pavir.1KG091700 Pavir.1KG092000 Pavir.1KG092200 Pavir.1KG093200 Pavir.1KG093600 Pavir.1KG094100 Pavir.1KG095500 Pavir.1KG096600 Pavir.1KG097200 Pavir.1KG097500 Pavir.1KG098300 Pavir.1KG099600 Pavir.1KG100000 Pavir.1KG100200 Pavir.1KG100300 Pavir.1KG101100 Pavir.1KG102300 Pavir.1KG102800 Pavir.1KG103500 Pavir.1KG103600 Pavir.1KG103700 Pavir.1KG104200 Pavir.1KG104800 Pavir.1KG105000
Pavir.1KG106400 Pavir.1KG107200 Pavir.1KG107300 Pavir.1KG107500 Pavir.1KG107800 Pavir.1KG108300 Pavir.1KG108400 Pavir.1KG109500 Pavir.1KG110000 Pavir.1KG110100 Pavir.1KG110500 Pavir.1KG110600 Pavir.1KG110700 Pavir.1KG110800 Pavir.1KG111400 Pavir.1KG112500 Pavir.1KG114400 Pavir.1KG114700 Pavir.1KG115000 Pavir.1KG115300 Pavir.1KG115900 Pavir.1KG116000 Pavir.1KG116500 Pavir.1KG116900 Pavir.1KG117100
Pavir.1KG117300 Pavir.1KG119400 Pavir.1KG119500 Pavir.1KG119800 Pavir.1KG120000 Pavir.1KG120100 Pavir.1KG120400 Pavir.1KG120600 Pavir.1KG121100 Pavir.1KG122000 Pavir.1KG122400 Pavir.1KG122700 Pavir.1KG123100 Pavir.1KG123400 Pavir.1KG123700 Pavir.1KG124300 Pavir.1KG126700 Pavir.1KG126900 Pavir.1KG127300 Pavir.1KG127800 Pavir.1KG128200 Pavir.1KG128400 Pavir.1KG128600 Pavir.1KG129100 Pavir.1KG129300
Pavir.1KG129700 Pavir.1KG130200 Pavir.1KG132600 Pavir.1KG133000 Pavir.1KG134000 Pavir.1KG135100 Pavir.1KG135500 Pavir.1KG135900 Pavir.1KG136400 Pavir.1KG136800 Pavir.1KG136900 Pavir.1KG138100 Pavir.1KG138200 Pavir.1KG138500 Pavir.1KG138600 Pavir.1KG138700 Pavir.1KG138800 Pavir.1KG139500 Pavir.1KG139600 Pavir.1KG139700 Pavir.1KG140000 Pavir.1KG140100 Pavir.1KG140300 Pavir.1KG141000 Pavir.1KG141600
Pavir.1KG141700 Pavir.1KG142300 Pavir.1KG142900 Pavir.1KG143000 Pavir.1KG143400 Pavir.1KG143800 Pavir.1KG144600 Pavir.1KG145100 Pavir.1KG145600 Pavir.1KG146000 Pavir.1KG148300 Pavir.1KG148900 Pavir.1KG149500 Pavir.1KG149600 Pavir.1KG150800 Pavir.1KG151500 Pavir.1KG151600 Pavir.1KG151700 Pavir.1KG151900 Pavir.1KG152100 Pavir.1KG152800 Pavir.1KG153100 Pavir.1KG154100 Pavir.1KG154500 Pavir.1KG155300
Pavir.1KG155400 Pavir.1KG155900 Pavir.1KG156000 Pavir.1KG156200 Pavir.1KG156400 Pavir.1KG157300 Pavir.1KG157600 Pavir.1KG157700 Pavir.1KG158500 Pavir.1KG159000 Pavir.1KG159300 Pavir.1KG159600 Pavir.1KG159800 Pavir.1KG160100 Pavir.1KG160200 Pavir.1KG161900 Pavir.1KG162500 Pavir.1KG162800 Pavir.1KG167100 Pavir.1KG167300 Pavir.1KG168100 Pavir.1KG168300 Pavir.1KG169600 Pavir.1KG170600 Pavir.1KG171100
Pavir.1KG171200 Pavir.1KG171700 Pavir.1KG171800 Pavir.1KG172600 Pavir.1KG173000 Pavir.1KG174000 Pavir.1KG174100 Pavir.1KG174200 Pavir.1KG175200 Pavir.1KG175300 Pavir.1KG176000 Pavir.1KG176100 Pavir.1KG176500 Pavir.1KG176900 Pavir.1KG177500 Pavir.1KG178300 Pavir.1KG178400 Pavir.1KG179500 Pavir.1KG180000 Pavir.1KG180100 Pavir.1KG180300 Pavir.1KG181200 Pavir.1KG181300 Pavir.1KG181400 Pavir.1KG181600
Pavir.1KG181700 Pavir.1KG182200 Pavir.1KG182500 Pavir.1KG182600 Pavir.1KG184500 Pavir.1KG184800 Pavir.1KG185000 Pavir.1KG185600 Pavir.1KG186100 Pavir.1KG186200 Pavir.1KG186700 Pavir.1KG187400 Pavir.1KG187700 Pavir.1KG188000 Pavir.1KG188900 Pavir.1KG190300 Pavir.1KG190700 Pavir.1KG191000 Pavir.1KG191200 Pavir.1KG191300 Pavir.1KG191400 Pavir.1KG192000 Pavir.1KG192200 Pavir.1KG192500 Pavir.1KG192600
Pavir.1KG192700 Pavir.1KG193100 Pavir.1KG193600 Pavir.1KG194500 Pavir.1KG194600 Pavir.1KG197200 Pavir.1KG197600 Pavir.1KG197700 Pavir.1KG198200 Pavir.1KG198500 Pavir.1KG198700 Pavir.1KG198900 Pavir.1KG199200 Pavir.1KG199300 Pavir.1KG199700 Pavir.1KG200400 Pavir.1KG202700 Pavir.1KG203000 Pavir.1KG204200 Pavir.1KG204900 Pavir.1KG205100 Pavir.1KG205300 Pavir.1KG205500 Pavir.1KG205900 Pavir.1KG206000
Pavir.1KG206600 Pavir.1KG206900 Pavir.1KG207400 Pavir.1KG209600 Pavir.1KG209900 Pavir.1KG210000 Pavir.1KG210500 Pavir.1KG210900 Pavir.1KG211500 Pavir.1KG214900 Pavir.1KG215000 Pavir.1KG215100 Pavir.1KG215200 Pavir.1KG215700 Pavir.1KG216200 Pavir.1KG217100 Pavir.1KG218100 Pavir.1KG218300 Pavir.1KG218600 Pavir.1KG218900 Pavir.1KG219000 Pavir.1KG220100 Pavir.1KG220200 Pavir.1KG220400 Pavir.1KG220500
Pavir.1KG220800 Pavir.1KG221100 Pavir.1KG221500 Pavir.1KG221800 Pavir.1KG221900 Pavir.1KG222100 Pavir.1KG222600 Pavir.1KG222800 Pavir.1KG223100 Pavir.1KG223400 Pavir.1KG223800 Pavir.1KG224100 Pavir.1KG224200 Pavir.1KG224300 Pavir.1KG224600 Pavir.1KG224900 Pavir.1KG225000 Pavir.1KG225300 Pavir.1KG225700 Pavir.1KG226700 Pavir.1KG227100 Pavir.1KG227200 Pavir.1KG227500 Pavir.1KG227600 Pavir.1KG227800
Pavir.1KG228100 Pavir.1KG228800 Pavir.1KG229000 Pavir.1KG229400 Pavir.1KG230700 Pavir.1KG233300 Pavir.1KG233800 Pavir.1KG234100 Pavir.1KG234700 Pavir.1KG236300 Pavir.1KG236400 Pavir.1KG237100 Pavir.1KG237500 Pavir.1KG238600 Pavir.1KG240100 Pavir.1KG241000 Pavir.1KG241800 Pavir.1KG242500 Pavir.1KG242600 Pavir.1KG242700 Pavir.1KG243500 Pavir.1KG243700 Pavir.1KG243800 Pavir.1KG244300 Pavir.1KG244400
Pavir.1KG244600 Pavir.1KG245300 Pavir.1KG246000 Pavir.1KG246900 Pavir.1KG247000 Pavir.1KG247500 Pavir.1KG247600 Pavir.1KG248000 Pavir.1KG248600 Pavir.1KG249400 Pavir.1KG250300 Pavir.1KG250600 Pavir.1KG251900 Pavir.1KG252900 Pavir.1KG253000 Pavir.1KG253200 Pavir.1KG253400 Pavir.1KG253500 Pavir.1KG254500 Pavir.1KG254900 Pavir.1KG255700 Pavir.1KG256100 Pavir.1KG256400 Pavir.1KG257000 Pavir.1KG257100
Pavir.1KG257500 Pavir.1KG257700 Pavir.1KG257900 Pavir.1KG258200 Pavir.1KG258400 Pavir.1KG259400 Pavir.1KG259500 Pavir.1KG260000 Pavir.1KG260500 Pavir.1KG260900 Pavir.1KG261400 Pavir.1KG262300 Pavir.1KG262500 Pavir.1KG262800 Pavir.1KG264100 Pavir.1KG264700 Pavir.1KG265100 Pavir.1KG265200 Pavir.1KG266100 Pavir.1KG266200 Pavir.1KG268400 Pavir.1KG270600 Pavir.1KG271600 Pavir.1KG272000 Pavir.1KG272100
Pavir.1KG272700 Pavir.1KG273100 Pavir.1KG273200 Pavir.1KG273400 Pavir.1KG274100 Pavir.1KG274900 Pavir.1KG276000 Pavir.1KG276300 Pavir.1KG276600 Pavir.1KG277700 Pavir.1KG279400 Pavir.1KG280500 Pavir.1KG281100 Pavir.1KG281200 Pavir.1KG281600 Pavir.1KG282800 Pavir.1KG283100 Pavir.1KG283200 Pavir.1KG283400 Pavir.1KG283500 Pavir.1KG283700 Pavir.1KG284300 Pavir.1KG284600 Pavir.1KG286000 Pavir.1KG287100
Pavir.1KG287200 Pavir.1KG289600 Pavir.1KG290100 Pavir.1KG290300 Pavir.1KG290400 Pavir.1KG290700 Pavir.1KG291000 Pavir.1KG292000 Pavir.1KG292200 Pavir.1KG292700 Pavir.1KG292800 Pavir.1KG292900 Pavir.1KG293300 Pavir.1KG293400 Pavir.1KG293800 Pavir.1KG294100 Pavir.1KG294300 Pavir.1KG294500 Pavir.1KG295000 Pavir.1KG295100 Pavir.1KG295700 Pavir.1KG296700 Pavir.1KG296900 Pavir.1KG297100 Pavir.1KG297800
Pavir.1KG299100 Pavir.1KG299800 Pavir.1KG299900 Pavir.1KG300100 Pavir.1KG300600 Pavir.1KG301300 Pavir.1KG302500 Pavir.1KG303600 Pavir.1KG304300 Pavir.1KG305700 Pavir.1KG306300 Pavir.1KG306500 Pavir.1KG307600 Pavir.1KG307800 Pavir.1KG308400 Pavir.1KG308500 Pavir.1KG308600 Pavir.1KG308800 Pavir.1KG309400 Pavir.1KG309500 Pavir.1KG309700 Pavir.1KG310000 Pavir.1KG310100 Pavir.1KG310300 Pavir.1KG310600
Pavir.1KG311600 Pavir.1KG311700 Pavir.1KG312300 Pavir.1KG312500 Pavir.1KG312600 Pavir.1KG312700 Pavir.1KG312900 Pavir.1KG313100 Pavir.1KG313500 Pavir.1KG313600 Pavir.1KG313800 Pavir.1KG314000 Pavir.1KG314200 Pavir.1KG314500 Pavir.1KG314600 Pavir.1KG314900 Pavir.1KG315400 Pavir.1KG316100 Pavir.1KG316700 Pavir.1KG317000 Pavir.1KG317200 Pavir.1KG317300 Pavir.1KG317600 Pavir.1KG317700 Pavir.1KG317800
Pavir.1KG318200 Pavir.1KG318400 Pavir.1KG319600 Pavir.1KG319800 Pavir.1KG320100 Pavir.1KG321000 Pavir.1KG321200 Pavir.1KG321300 Pavir.1KG321400 Pavir.1KG322000 Pavir.1KG322200 Pavir.1KG322300 Pavir.1KG322400 Pavir.1KG322700 Pavir.1KG322900 Pavir.1KG323400 Pavir.1KG324000 Pavir.1KG324500 Pavir.1KG326700 Pavir.1KG327300 Pavir.1KG327600 Pavir.1KG328400 Pavir.1KG328600 Pavir.1KG329200 Pavir.1KG329300
Pavir.1KG329600 Pavir.1KG330300 Pavir.1KG331500 Pavir.1KG331600 Pavir.1KG332500 Pavir.1KG332900 Pavir.1KG333700 Pavir.1KG334300 Pavir.1KG334800 Pavir.1KG334900 Pavir.1KG336100 Pavir.1KG337900 Pavir.1KG338300 Pavir.1KG339000 Pavir.1KG339700 Pavir.1KG339800 Pavir.1KG340000 Pavir.1KG340100 Pavir.1KG340200 Pavir.1KG340700 Pavir.1KG340800 Pavir.1KG341400 Pavir.1KG342100 Pavir.1KG342800 Pavir.1KG343500
Pavir.1KG343800 Pavir.1KG343900 Pavir.1KG344800 Pavir.1KG344900 Pavir.1KG345000 Pavir.1KG345300 Pavir.1KG346500 Pavir.1KG347000 Pavir.1KG348900 Pavir.1KG349000 Pavir.1KG349600 Pavir.1KG350100 Pavir.1KG350200 Pavir.1KG350300 Pavir.1KG350400 Pavir.1KG350700 Pavir.1KG351800 Pavir.1KG352900 Pavir.1KG354900 Pavir.1KG355000 Pavir.1KG355200 Pavir.1KG356000 Pavir.1KG356300 Pavir.1KG357200 Pavir.1KG358000
Pavir.1KG359300 Pavir.1KG360200 Pavir.1KG360300 Pavir.1KG360400 Pavir.1KG360700 Pavir.1KG360800 Pavir.1KG361900 Pavir.1KG362300 Pavir.1KG363000 Pavir.1KG363100 Pavir.1KG363800 Pavir.1KG363900 Pavir.1KG364400 Pavir.1KG365500 Pavir.1KG365700 Pavir.1KG365800 Pavir.1KG366000 Pavir.1KG366200 Pavir.1KG366400 Pavir.1KG366900 Pavir.1KG367200 Pavir.1KG367700 Pavir.1KG368400 Pavir.1KG368800 Pavir.1KG369400
Pavir.1KG370500 Pavir.1KG371300 Pavir.1KG371400 Pavir.1KG371900 Pavir.1KG372000 Pavir.1KG372300 Pavir.1KG373000 Pavir.1KG373100 Pavir.1KG373700 Pavir.1KG374300 Pavir.1KG377300 Pavir.1KG377500 Pavir.1KG377700 Pavir.1KG377900 Pavir.1KG378300 Pavir.1KG378400 Pavir.1KG378500 Pavir.1KG379400 Pavir.1KG379500 Pavir.1KG380100 Pavir.1KG380500 Pavir.1KG382300 Pavir.1KG385000 Pavir.1KG385100 Pavir.1KG385600
Pavir.1KG386000 Pavir.1KG386600 Pavir.1KG386900 Pavir.1KG387000 Pavir.1KG387200 Pavir.1KG387800 Pavir.1KG388600 Pavir.1KG390500 Pavir.1KG392600 Pavir.1KG393300 Pavir.1KG393900 Pavir.1KG394000 Pavir.1KG394900 Pavir.1KG395100 Pavir.1KG395400 Pavir.1KG395600 Pavir.1KG395700 Pavir.1KG395800 Pavir.1KG396300 Pavir.1KG396400 Pavir.1KG396700 Pavir.1KG398000 Pavir.1KG398100 Pavir.1KG398400 Pavir.1KG398700
Pavir.1KG399000 Pavir.1KG399200 Pavir.1KG399600 Pavir.1KG400400 Pavir.1KG401100 Pavir.1KG401300 Pavir.1KG401400 Pavir.1KG401500 Pavir.1KG402000 Pavir.1KG402200 Pavir.1KG402300 Pavir.1KG402400 Pavir.1KG402900 Pavir.1KG403200 Pavir.1KG403300 Pavir.1KG403500 Pavir.1KG403700 Pavir.1KG403900 Pavir.1KG404400 Pavir.1KG406500 Pavir.1KG407000 Pavir.1KG407300 Pavir.1KG408300 Pavir.1KG408900 Pavir.1KG410600
Pavir.1KG410700 Pavir.1KG411100 Pavir.1KG411400 Pavir.1KG411500 Pavir.1KG411800 Pavir.1KG412700 Pavir.1KG412800 Pavir.1KG413700 Pavir.1KG413900 Pavir.1KG414000 Pavir.1KG414900 Pavir.1KG415400 Pavir.1KG415500 Pavir.1KG415700 Pavir.1KG415900 Pavir.1KG416100 Pavir.1KG416800 Pavir.1KG416900 Pavir.1KG417200 Pavir.1KG417600 Pavir.1KG418000 Pavir.1KG418400 Pavir.1KG418600 Pavir.1KG419300 Pavir.1KG419600
Pavir.1KG420300 Pavir.1KG421600 Pavir.1KG423700 Pavir.1KG424000 Pavir.1KG425600 Pavir.1KG425700 Pavir.1KG425800 Pavir.1KG426400 Pavir.1KG426500 Pavir.1KG428200 Pavir.1KG428300 Pavir.1KG428400 Pavir.1KG429300 Pavir.1KG429600 Pavir.1KG429800 Pavir.1KG429900 Pavir.1KG430500 Pavir.1KG431700 Pavir.1KG432500 Pavir.1KG432700 Pavir.1KG432800 Pavir.1KG433800 Pavir.1KG433900 Pavir.1KG434900 Pavir.1KG435000
Pavir.1KG436200 Pavir.1KG437100 Pavir.1KG437200 Pavir.1KG438200 Pavir.1KG438600 Pavir.1KG438800 Pavir.1KG439100 Pavir.1KG439200 Pavir.1KG439300 Pavir.1KG439400 Pavir.1KG439600 Pavir.1KG439800 Pavir.1KG441700 Pavir.1KG442000 Pavir.1KG445000 Pavir.1KG445800 Pavir.1KG446100 Pavir.1KG446200 Pavir.1KG446500 Pavir.1KG446700 Pavir.1KG447500 Pavir.1KG447900 Pavir.1KG449300 Pavir.1KG449500 Pavir.1KG450100
Pavir.1KG450300 Pavir.1KG453300 Pavir.1KG453400 Pavir.1KG454800 Pavir.1KG455000 Pavir.1KG455500 Pavir.1KG456200 Pavir.1KG456500 Pavir.1KG456700 Pavir.1KG456800 Pavir.1KG457400 Pavir.1KG458500 Pavir.1KG458600 Pavir.1KG459000 Pavir.1KG460200 Pavir.1KG461100 Pavir.1KG461700 Pavir.1KG462600 Pavir.1KG463200 Pavir.1KG464700 Pavir.1KG465500 Pavir.1KG466200 Pavir.1KG466400 Pavir.1KG467000 Pavir.1KG467600
Pavir.1KG468000 Pavir.1KG468600 Pavir.1KG469400 Pavir.1KG469500 Pavir.1KG469900 Pavir.1KG470100 Pavir.1KG471600 Pavir.1KG472000 Pavir.1KG472300 Pavir.1KG474000 Pavir.1KG474100 Pavir.1KG474200 Pavir.1KG474400 Pavir.1KG475200 Pavir.1KG475300 Pavir.1KG475500 Pavir.1KG475600 Pavir.1KG475700 Pavir.1KG475800 Pavir.1KG475900 Pavir.1KG476000 Pavir.1KG476400 Pavir.1KG476500 Pavir.1KG478800 Pavir.1KG479100
Pavir.1KG479400 Pavir.1KG479800 Pavir.1KG480600 Pavir.1KG480700 Pavir.1KG480900 Pavir.1KG481000 Pavir.1KG481200 Pavir.1KG481800 Pavir.1KG482300 Pavir.1KG482700 Pavir.1KG483100 Pavir.1KG483200 Pavir.1KG484600 Pavir.1KG485800 Pavir.1KG486200 Pavir.1KG488500 Pavir.1KG488600 Pavir.1KG489500 Pavir.1KG489700 Pavir.1KG489800 Pavir.1KG490100 Pavir.1KG490700 Pavir.1KG492000 Pavir.1KG492100 Pavir.1KG492700
Pavir.1KG493300 Pavir.1KG494000 Pavir.1KG494300 Pavir.1KG495700 Pavir.1KG496100 Pavir.1KG496700 Pavir.1KG496800 Pavir.1KG496900 Pavir.1KG497000 Pavir.1KG497400 Pavir.1KG498200 Pavir.1KG498400 Pavir.1KG498700 Pavir.1KG499600 Pavir.1KG499800 Pavir.1KG500100 Pavir.1KG500200 Pavir.1KG501200 Pavir.1KG501900 Pavir.1KG502400 Pavir.1KG502900 Pavir.1KG503000 Pavir.1KG503600 Pavir.1KG505600 Pavir.1KG505900
Pavir.1KG506000 Pavir.1KG506100 Pavir.1KG506400 Pavir.1KG506900 Pavir.1KG507600 Pavir.1KG508200 Pavir.1KG508400 Pavir.1KG508500 Pavir.1KG509200 Pavir.1KG510200 Pavir.1KG510500 Pavir.1KG510600 Pavir.1KG511700 Pavir.1KG513200 Pavir.1KG513600 Pavir.1KG513800 Pavir.1KG513900 Pavir.1KG514600 Pavir.1KG515400 Pavir.1KG515500 Pavir.1KG515600 Pavir.1KG516200 Pavir.1KG516500 Pavir.1KG517100 Pavir.1KG517300
Pavir.1KG517600 Pavir.1KG518300 Pavir.1KG518500 Pavir.1KG519500 Pavir.1KG519700 Pavir.1KG520100 Pavir.1KG520500 Pavir.1KG522400 Pavir.1KG522800 Pavir.1KG523300 Pavir.1KG523700 Pavir.1KG523800 Pavir.1KG523900 Pavir.1KG524900 Pavir.1KG525300 Pavir.1KG526700 Pavir.1KG527700 Pavir.1KG528300 Pavir.1KG528600 Pavir.1KG528900 Pavir.1KG529000 Pavir.1KG529100 Pavir.1KG529600 Pavir.1KG530200 Pavir.1KG530400
Pavir.1KG531100 Pavir.1KG531300 Pavir.1KG531700 Pavir.1KG532200 Pavir.1KG532700 Pavir.1KG532900 Pavir.1KG534100 Pavir.1KG536100 Pavir.1KG536200 Pavir.1KG536400 Pavir.1KG536800 Pavir.1KG537700 Pavir.1KG538000 Pavir.1KG538100 Pavir.1KG538200 Pavir.1KG538500 Pavir.1KG538800 Pavir.1KG538900 Pavir.1KG540600 Pavir.1KG540900 Pavir.1KG541000 Pavir.1KG541200 Pavir.1KG541300 Pavir.1KG541400 Pavir.1KG541600
Pavir.1KG541700 Pavir.1KG544100 Pavir.1KG545000 Pavir.1KG545100 Pavir.1KG545200 Pavir.1KG545400 Pavir.1KG545800 Pavir.1KG546100 Pavir.1KG546200 Pavir.1KG546400 Pavir.1KG546500 Pavir.1KG546800 Pavir.1KG546900 Pavir.1KG547000 Pavir.1KG547800 Pavir.1KG548200 Pavir.1KG548500 Pavir.1KG548700 Pavir.1KG549400 Pavir.1KG549500 Pavir.1KG549700 Pavir.1KG550100 Pavir.1KG550500 Pavir.1KG550900 Pavir.1KG551000
Pavir.1KG551800 Pavir.1KG552200 Pavir.1KG552500 Pavir.1KG553000 Pavir.1KG553300 Pavir.1KG553400 Pavir.1KG553800 Pavir.1KG554100 Pavir.1KG554200 Pavir.1KG555000 Pavir.1KG555400 Pavir.1KG555500 Pavir.1KG556000 Pavir.1KG556800 Pavir.1KG557300 Pavir.1KG557500 Pavir.1KG557600 Pavir.1KG558100 Pavir.1KG558900 Pavir.1NG000100 Pavir.1NG000300 Pavir.1NG000600 Pavir.1NG000700 Pavir.1NG001500 Pavir.1NG001700
Pavir.1NG002200 Pavir.1NG002400 Pavir.1NG002500 Pavir.1NG003800 Pavir.1NG004000 Pavir.1NG004800 Pavir.1NG005700 Pavir.1NG006800 Pavir.1NG007000 Pavir.1NG007200 Pavir.1NG008100 Pavir.1NG008300 Pavir.1NG008600 Pavir.1NG009400 Pavir.1NG009600 Pavir.1NG009900 Pavir.1NG010200 Pavir.1NG010400 Pavir.1NG010500 Pavir.1NG010700 Pavir.1NG011100 Pavir.1NG011800 Pavir.1NG013000 Pavir.1NG013300 Pavir.1NG013600
Pavir.1NG014000 Pavir.1NG014300 Pavir.1NG014400 Pavir.1NG016100 Pavir.1NG017600 Pavir.1NG017800 Pavir.1NG018600 Pavir.1NG019200 Pavir.1NG019900 Pavir.1NG021300 Pavir.1NG021700 Pavir.1NG021800 Pavir.1NG022100 Pavir.1NG023100 Pavir.1NG023200 Pavir.1NG023500 Pavir.1NG023900 Pavir.1NG024800 Pavir.1NG025400 Pavir.1NG025600 Pavir.1NG026400 Pavir.1NG027000 Pavir.1NG027100 Pavir.1NG027200 Pavir.1NG027400
Pavir.1NG028400 Pavir.1NG028600 Pavir.1NG029400 Pavir.1NG029800 Pavir.1NG030400 Pavir.1NG030900 Pavir.1NG031000 Pavir.1NG031300 Pavir.1NG031400 Pavir.1NG032300 Pavir.1NG033200 Pavir.1NG033600 Pavir.1NG034100 Pavir.1NG034600 Pavir.1NG034800 Pavir.1NG035100 Pavir.1NG035600 Pavir.1NG037400 Pavir.1NG038300 Pavir.1NG038800 Pavir.1NG039100 Pavir.1NG039800 Pavir.1NG040100 Pavir.1NG040200 Pavir.1NG040500
Pavir.1NG040600 Pavir.1NG041300 Pavir.1NG041400 Pavir.1NG041600 Pavir.1NG041800 Pavir.1NG042000 Pavir.1NG042400 Pavir.1NG042700 Pavir.1NG043000 Pavir.1NG043100 Pavir.1NG043200 Pavir.1NG043400 Pavir.1NG044200 Pavir.1NG044500 Pavir.1NG044600 Pavir.1NG044700 Pavir.1NG045100 Pavir.1NG045300 Pavir.1NG045500 Pavir.1NG045900 Pavir.1NG046300 Pavir.1NG046400 Pavir.1NG046500 Pavir.1NG047100 Pavir.1NG047500
Pavir.1NG047600 Pavir.1NG048000 Pavir.1NG049000 Pavir.1NG049300 Pavir.1NG049700 Pavir.1NG051000 Pavir.1NG051200 Pavir.1NG051300 Pavir.1NG051600 Pavir.1NG051800 Pavir.1NG052000 Pavir.1NG052400 Pavir.1NG052500 Pavir.1NG053400 Pavir.1NG053700 Pavir.1NG054600 Pavir.1NG054800 Pavir.1NG056800 Pavir.1NG057100 Pavir.1NG057300 Pavir.1NG057600 Pavir.1NG057700 Pavir.1NG057900 Pavir.1NG058000 Pavir.1NG059400
Pavir.1NG060000 Pavir.1NG060100 Pavir.1NG060600 Pavir.1NG061400 Pavir.1NG061900 Pavir.1NG062100 Pavir.1NG062200 Pavir.1NG062300 Pavir.1NG062600 Pavir.1NG062700 Pavir.1NG063100 Pavir.1NG064500 Pavir.1NG064800 Pavir.1NG065300 Pavir.1NG065900 Pavir.1NG066000 Pavir.1NG066800 Pavir.1NG067400 Pavir.1NG067700 Pavir.1NG068400 Pavir.1NG069400 Pavir.1NG070500 Pavir.1NG070900 Pavir.1NG072000 Pavir.1NG072100
Pavir.1NG072700 Pavir.1NG073000 Pavir.1NG073400 Pavir.1NG074000 Pavir.1NG075000 Pavir.1NG075200 Pavir.1NG075400 Pavir.1NG075500 Pavir.1NG076100 Pavir.1NG076700 Pavir.1NG077600 Pavir.1NG077800 Pavir.1NG077900 Pavir.1NG078100 Pavir.1NG078300 Pavir.1NG078400 Pavir.1NG078800 Pavir.1NG079000 Pavir.1NG079200 Pavir.1NG079500 Pavir.1NG080100 Pavir.1NG080200 Pavir.1NG080500 Pavir.1NG081100 Pavir.1NG081200
Pavir.1NG081600 Pavir.1NG081800 Pavir.1NG081900 Pavir.1NG082100 Pavir.1NG082500 Pavir.1NG085800 Pavir.1NG086700 Pavir.1NG088200 Pavir.1NG088600 Pavir.1NG089200 Pavir.1NG089500 Pavir.1NG089800 Pavir.1NG090600 Pavir.1NG091200 Pavir.1NG091500 Pavir.1NG091700 Pavir.1NG093700 Pavir.1NG093800 Pavir.1NG094300 Pavir.1NG095200 Pavir.1NG095700 Pavir.1NG096600 Pavir.1NG097700 Pavir.1NG098700 Pavir.1NG098900
Pavir.1NG100000 Pavir.1NG100400 Pavir.1NG100800 Pavir.1NG101500 Pavir.1NG101700 Pavir.1NG102300 Pavir.1NG103600 Pavir.1NG104000 Pavir.1NG104200 Pavir.1NG104500 Pavir.1NG105200 Pavir.1NG105700 Pavir.1NG106000 Pavir.1NG106200 Pavir.1NG106300 Pavir.1NG107100 Pavir.1NG107600 Pavir.1NG107700 Pavir.1NG108000 Pavir.1NG108400 Pavir.1NG108500 Pavir.1NG109500 Pavir.1NG109800 Pavir.1NG110400 Pavir.1NG110500
Pavir.1NG110900 Pavir.1NG111900 Pavir.1NG112000 Pavir.1NG112100 Pavir.1NG112500 Pavir.1NG113300 Pavir.1NG114100 Pavir.1NG114400 Pavir.1NG114500 Pavir.1NG114600 Pavir.1NG114700 Pavir.1NG115200 Pavir.1NG116100 Pavir.1NG116300 Pavir.1NG116500 Pavir.1NG116800 Pavir.1NG117000 Pavir.1NG117100 Pavir.1NG118700 Pavir.1NG118800 Pavir.1NG119000 Pavir.1NG120700 Pavir.1NG121500 Pavir.1NG121600 Pavir.1NG123000
Pavir.1NG124200 Pavir.1NG124800 Pavir.1NG126400 Pavir.1NG126900 Pavir.1NG127000 Pavir.1NG127100 Pavir.1NG127600 Pavir.1NG128000 Pavir.1NG128300 Pavir.1NG129100 Pavir.1NG129600 Pavir.1NG130000 Pavir.1NG130300 Pavir.1NG130700 Pavir.1NG131500 Pavir.1NG131600 Pavir.1NG132100 Pavir.1NG132800 Pavir.1NG133100 Pavir.1NG133200 Pavir.1NG134500 Pavir.1NG134600 Pavir.1NG136500 Pavir.1NG137100 Pavir.1NG137400
Pavir.1NG138000 Pavir.1NG139200 Pavir.1NG139400 Pavir.1NG139600 Pavir.1NG140600 Pavir.1NG140800 Pavir.1NG140900 Pavir.1NG141700 Pavir.1NG143300 Pavir.1NG143400 Pavir.1NG144000 Pavir.1NG144700 Pavir.1NG144800 Pavir.1NG145400 Pavir.1NG146500 Pavir.1NG147300 Pavir.1NG147400 Pavir.1NG147600 Pavir.1NG147800 Pavir.1NG148600 Pavir.1NG148700 Pavir.1NG149200 Pavir.1NG149400 Pavir.1NG149500 Pavir.1NG150200
Pavir.1NG150700 Pavir.1NG150900 Pavir.1NG151800 Pavir.1NG153500 Pavir.1NG155500 Pavir.1NG156500 Pavir.1NG156800 Pavir.1NG157200 Pavir.1NG157700 Pavir.1NG160400 Pavir.1NG160500 Pavir.1NG160600 Pavir.1NG161300 Pavir.1NG162600 Pavir.1NG163200 Pavir.1NG164400 Pavir.1NG164800 Pavir.1NG166400 Pavir.1NG166700 Pavir.1NG166900 Pavir.1NG169700 Pavir.1NG169800 Pavir.1NG170700 Pavir.1NG172000 Pavir.1NG172200
Pavir.1NG172700 Pavir.1NG173000 Pavir.1NG173200 Pavir.1NG173400 Pavir.1NG173500 Pavir.1NG175200 Pavir.1NG175700 Pavir.1NG177300 Pavir.1NG177900 Pavir.1NG178200 Pavir.1NG178300 Pavir.1NG179100 Pavir.1NG179800 Pavir.1NG180000 Pavir.1NG180100 Pavir.1NG181200 Pavir.1NG181400 Pavir.1NG181500 Pavir.1NG181600 Pavir.1NG181900 Pavir.1NG182800 Pavir.1NG183500 Pavir.1NG183600 Pavir.1NG185200 Pavir.1NG185800
Pavir.1NG186000 Pavir.1NG186400 Pavir.1NG187200 Pavir.1NG187500 Pavir.1NG187700 Pavir.1NG187800 Pavir.1NG188600 Pavir.1NG188700 Pavir.1NG189100 Pavir.1NG189300 Pavir.1NG190100 Pavir.1NG190900 Pavir.1NG191000 Pavir.1NG192100 Pavir.1NG192500 Pavir.1NG192800 Pavir.1NG193300 Pavir.1NG194000 Pavir.1NG194400 Pavir.1NG194600 Pavir.1NG194800 Pavir.1NG195700 Pavir.1NG196200 Pavir.1NG196700 Pavir.1NG196900
Pavir.1NG197100 Pavir.1NG197300 Pavir.1NG197500 Pavir.1NG197800 Pavir.1NG198400 Pavir.1NG198900 Pavir.1NG199200 Pavir.1NG200500 Pavir.1NG201000 Pavir.1NG202300 Pavir.1NG202700 Pavir.1NG204000 Pavir.1NG205000 Pavir.1NG205600 Pavir.1NG205700 Pavir.1NG205800 Pavir.1NG206300 Pavir.1NG208600 Pavir.1NG209000 Pavir.1NG209200 Pavir.1NG213400 Pavir.1NG213700 Pavir.1NG214400 Pavir.1NG214800 Pavir.1NG214900
Pavir.1NG215000 Pavir.1NG215100 Pavir.1NG215400 Pavir.1NG216200 Pavir.1NG216700 Pavir.1NG216900 Pavir.1NG217100 Pavir.1NG218100 Pavir.1NG219400 Pavir.1NG219500 Pavir.1NG220100 Pavir.1NG220800 Pavir.1NG221700 Pavir.1NG221900 Pavir.1NG222000 Pavir.1NG222900 Pavir.1NG225500 Pavir.1NG227800 Pavir.1NG228600 Pavir.1NG228900 Pavir.1NG229800 Pavir.1NG230300 Pavir.1NG231000 Pavir.1NG231800 Pavir.1NG232600
Pavir.1NG232800 Pavir.1NG234000 Pavir.1NG234100 Pavir.1NG234300 Pavir.1NG236200 Pavir.1NG237700 Pavir.1NG238200 Pavir.1NG238300 Pavir.1NG238600 Pavir.1NG238700 Pavir.1NG238800 Pavir.1NG239100 Pavir.1NG239800 Pavir.1NG240100 Pavir.1NG240700 Pavir.1NG241500 Pavir.1NG241700 Pavir.1NG241800 Pavir.1NG242700 Pavir.1NG243700 Pavir.1NG244400 Pavir.1NG245300 Pavir.1NG245400 Pavir.1NG245500 Pavir.1NG245900
Pavir.1NG246700 Pavir.1NG246800 Pavir.1NG247500 Pavir.1NG248500 Pavir.1NG248600 Pavir.1NG250100 Pavir.1NG250600 Pavir.1NG250900 Pavir.1NG251100 Pavir.1NG252000 Pavir.1NG252500 Pavir.1NG253000 Pavir.1NG253100 Pavir.1NG255100 Pavir.1NG255500 Pavir.1NG255600 Pavir.1NG256200 Pavir.1NG256700 Pavir.1NG257400 Pavir.1NG258600 Pavir.1NG259500 Pavir.1NG260100 Pavir.1NG260900 Pavir.1NG261100 Pavir.1NG261500
Pavir.1NG261600 Pavir.1NG262400 Pavir.1NG262700 Pavir.1NG263100 Pavir.1NG264100 Pavir.1NG265000 Pavir.1NG265100 Pavir.1NG266800 Pavir.1NG266900 Pavir.1NG267900 Pavir.1NG268600 Pavir.1NG269000 Pavir.1NG269100 Pavir.1NG269300 Pavir.1NG269400 Pavir.1NG270100 Pavir.1NG270900 Pavir.1NG271300 Pavir.1NG271800 Pavir.1NG272000 Pavir.1NG273300 Pavir.1NG273900 Pavir.1NG274000 Pavir.1NG276100 Pavir.1NG276500

Regulon: Pavir.1NG506500 targets
